L-lysine biosynthesis via DAP pathway in Methanolobus tindarius DSM 2278

Class: Amino-acid biosynthesis. Proteins placed by automatic annotation (unreviewed entries).

Sub-pathway: (S)-tetrahydrodipicolinate from L-aspartate
Step 1 of 4: aspartate kinase (EC 2.7.2.4). Genes: MettiDRAFT_1024 (W9DVB5)
  L-aspartate + ATP = 4-phospho-L-aspartate + ADP [RHEA:23776]
Step 2 of 4: aspartate-semialdehyde dehydrogenase (EC 1.2.1.11). Genes: asd (MettiDRAFT_1278, W9DVY2)
  L-aspartate 4-semialdehyde + phosphate + NADP(+) = 4-phospho-L-aspartate + NADPH + H(+) [RHEA:24284]
Step 3 of 4: 4-hydroxy-tetrahydrodipicolinate synthase (EC 4.3.3.7). Genes: dapA (MettiDRAFT_1860, W9DYA6)
  L-aspartate 4-semialdehyde + pyruvate = (2S,4S)-4-hydroxy-2,3,4,5-tetrahydrodipicolinate + H2O + H(+) [RHEA:34171]
Step 4 of 4: 4-hydroxy-tetrahydrodipicolinate reductase (EC 1.17.1.8). Genes: dapB (MettiDRAFT_1861, W9DXG2)
  (S)-2,3,4,5-tetrahydrodipicolinate + NADP(+) + H2O = (2S,4S)-4-hydroxy-2,3,4,5-tetrahydrodipicolinate + NADPH + H(+) [RHEA:35331]
  (S)-2,3,4,5-tetrahydrodipicolinate + NAD(+) + H2O = (2S,4S)-4-hydroxy-2,3,4,5-tetrahydrodipicolinate + NADH + H(+) [RHEA:35323]

Sub-pathway: L-lysine from DL-2,6-diaminopimelate
Step 1 of 1: diaminopimelate decarboxylase (EC 4.1.1.20). Genes: lysA (MettiDRAFT_2833, W9E134)
  meso-2,6-diaminopimelate + H(+) = L-lysine + CO2 [RHEA:15101]
